MapMan bin: RNA processing > RNA 3'-end processing > mRNA polyadenylation > Cleavage and Polyadenylation Specificity Factor (CPSF) complex > nuclease component CPSF73-I
Species: Tripterygium wilfordii
Database: MapMan bin assignment (PLAZA 5.0)
Identifier: 16.3.1.2.3
Parent bin: RNA processing > RNA 3'-end processing > mRNA polyadenylation > Cleavage and Polyadenylation Specificity Factor (CPSF) complex

Genes assigned to this bin (1):
- TWI14G0623
